One subsystem of phaeogem Laminaria digitata MALE, a genome-scale metabolic model of Laminaria digitata: 11 reactions and 117 genes.

1. CDPREDUCT-RXN
   CDP + a reduced thioredoxin → dCDP + an oxidized thioredoxin + H2O  (cytosol)
   Genes: (L_digitata_M_contig8200_1_1 and L_digitata_M_contig8200_3_1) or (L_digitata_M_contig73202_1_1) or (L_digitata_M_contig23561_2_1) or (L_digitata_M_contig1516_3_3) or (L_digitata_M_contig9564_1_1 and L_digitata_M_contig4894_1_2) or (L_digitata_M_contig41281_1_1 and L_digitata_M_contig31531_1_1 and L_digitata_M_contig125917_1_1 and L_digitata_M_contig24268_1_1 and L_digitata_M_contig13218_1_1 and L_digitata_M_contig123445_1_1) or (L_digitata_M_contig33787_1_1) or (L_digitata_M_contig41281_1_1 and L_digitata_M_contig125917_1_1) or (L_digitata_M_contig4894_1_2) or (L_digitata_M_contig15884_3_1) or (L_digitata_M_contig31531_1_1) or (L_digitata_M_contig9564_1_1) or (L_digitata_M_contig5086_2_1) or (L_digitata_M_contig103263_1_1 and L_digitata_M_contig118834_1_1) or (L_digitata_M_contig115691_1_1 and L_digitata_M_contig15884_1_1) or (L_digitata_M_contig41281_1_1) or (L_digitata_M_contig118347_1_1 and L_digitata_M_contig125093_1_1) or (L_digitata_M_contig124166_1_1) or (L_digitata_M_contig8200_1_1) or (L_digitata_M_contig88582_2_1 and L_digitata_M_contig70668_1_1) or (L_digitata_M_contig8200_3_1) or (L_digitata_M_contig73202_1_1 and L_digitata_M_contig9564_1_1 and L_digitata_M_contig4894_1_2) or (L_digitata_M_contig24268_1_1 and L_digitata_M_contig123445_1_1 and L_digitata_M_contig13218_1_1) or (L_digitata_M_contig15884_1_1) or (L_digitata_M_contig60195_1_1) or (L_digitata_M_contig15884_1_1 and L_digitata_M_contig60195_1_1 and L_digitata_M_contig115691_1_1) or (L_digitata_M_contig16420_1_1) or (L_digitata_M_contig51331_1_1 and L_digitata_M_contig140040_1_1) or (L_digitata_M_contig120080_1_2) or (L_digitata_M_contig60260_1_1 and L_digitata_M_contig93001_1_1) or (L_digitata_M_contig13218_1_1 and L_digitata_M_contig24268_1_1) or (L_digitata_M_contig24268_1_1) or (L_digitata_M_contig13218_1_1) or (L_digitata_M_contig136851_1_1) or (L_digitata_M_contig150334_1_1) or (L_digitata_M_contig83661_1_1) or (L_digitata_M_contig147781_1_1) or (L_digitata_M_contig113002_1_1) or (L_digitata_M_contig96860_1_1) or (L_digitata_M_contig67990_1_1) or (L_digitata_M_contig149238_1_1) or (L_digitata_M_contig96860_2_1)

2. nucleoside diphosphate kinase
   ATP + dCDP → ADP + dCTP  (cytosol)
   Genes: (L_digitata_M_contig15994_1_1) or (L_digitata_M_contig35059_1_1) or (L_digitata_M_contig57591_1_1) or (L_digitata_M_contig43807_1_1) or (L_digitata_M_contig73202_1_1) or (L_digitata_M_contig4946_2_1) or (L_digitata_M_contig9564_1_1) or (L_digitata_M_contig8842_1_1) or (L_digitata_M_contig56096_1_1 and L_digitata_M_contig37966_2_1) or (L_digitata_M_contig4601_1_1) or (L_digitata_M_contig10315_4_1) or (L_digitata_M_contig2917_2_1) or (L_digitata_M_contig16979_5_1) or (L_digitata_M_contig91_1_1) or (L_digitata_M_contig9564_1_1 and L_digitata_M_contig4894_1_2) or (L_digitata_M_contig20265_2_1 and L_digitata_M_contig35059_1_1) or (L_digitata_M_contig4894_1_2) or (L_digitata_M_contig58226_1_1) or (L_digitata_M_contig16979_4_1) or (L_digitata_M_contig378_4_1) or (L_digitata_M_contig33787_1_1) or (L_digitata_M_contig41281_1_1 and L_digitata_M_contig125917_1_1) or (L_digitata_M_contig15884_3_1) or (L_digitata_M_contig20265_2_1) or (L_digitata_M_contig41281_1_1) or (L_digitata_M_contig31531_1_1) or (L_digitata_M_contig102862_1_1) or (L_digitata_M_contig8460_1_1) or (L_digitata_M_contig73202_1_1 and L_digitata_M_contig9564_1_1 and L_digitata_M_contig4894_1_2) or (L_digitata_M_contig102862_1_1 and L_digitata_M_contig20265_2_1 and L_digitata_M_contig35059_1_1) or (L_digitata_M_contig15884_1_1) or (L_digitata_M_contig99209_1_1) or (L_digitata_M_contig41281_1_1 and L_digitata_M_contig31531_1_1 and L_digitata_M_contig125917_1_1 and L_digitata_M_contig24268_1_1 and L_digitata_M_contig13218_1_1 and L_digitata_M_contig123445_1_1) or (L_digitata_M_contig24268_1_1 and L_digitata_M_contig123445_1_1 and L_digitata_M_contig13218_1_1) or (L_digitata_M_contig37966_2_1) or (L_digitata_M_contig117826_2_1) or (L_digitata_M_contig15884_1_1 and L_digitata_M_contig60195_1_1 and L_digitata_M_contig115691_1_1) or (L_digitata_M_contig60260_1_1 and L_digitata_M_contig93001_1_1) or (L_digitata_M_contig115691_1_1 and L_digitata_M_contig15884_1_1) or (L_digitata_M_contig13218_1_1 and L_digitata_M_contig24268_1_1) or (L_digitata_M_contig58226_1_1 and L_digitata_M_contig2917_2_1) or (L_digitata_M_contig120080_1_2) or (L_digitata_M_contig51331_1_1) or (L_digitata_M_contig140040_1_1)

3. dCTP aminohydrolase
   H+ + H2O + dCTP → ammonium + dUTP  (cytosol)
   Genes: (L_digitata_M_contig119928_1_1 and L_digitata_M_contig104748_1_1) or (L_digitata_M_contig147933_2_1)

4. nucleotide diphosphatase
   dUTP + H2O → H+ + dUMP + diphosphate  (cytosol)
   Genes: (L_digitata_M_contig29875_1_1) or (L_digitata_M_contig28095_1_1) or (L_digitata_M_contig3498_1_1) or (L_digitata_M_contig5137_1_1) or (L_digitata_M_contig33664_1_1) or (L_digitata_M_contig10974_4_1) or (L_digitata_M_contig17432_2_1) or (L_digitata_M_contig4605_3_1) or (L_digitata_M_contig6395_6_1) or (L_digitata_M_contig31923_1_1) or (L_digitata_M_contig57164_1_1) or (L_digitata_M_contig8157_2_2) or (L_digitata_M_contig48485_1_1) or (L_digitata_M_contig101994_1_1 and L_digitata_M_contig120599_2_1) or (L_digitata_M_contig8662_1_1 and L_digitata_M_contig13065_1_1 and L_digitata_M_contig65859_1_1 and L_digitata_M_contig8662_3_1) or (L_digitata_M_contig31923_1_1 and L_digitata_M_contig38480_1_1) or (L_digitata_M_contig24283_1_1) or (L_digitata_M_contig8662_1_1 and L_digitata_M_contig65859_1_1) or (L_digitata_M_contig38480_1_1) or (L_digitata_M_contig13065_1_1) or (L_digitata_M_contig104839_2_1) or (L_digitata_M_contig10913_2_1) or (L_digitata_M_contig112073_1_1) or (L_digitata_M_contig121670_1_1 and L_digitata_M_contig104239_1_1) or (L_digitata_M_contig43787_1_1) or (L_digitata_M_contig24283_1_1 and L_digitata_M_contig18805_1_1) or (L_digitata_M_contig57164_1_1 and L_digitata_M_contig10974_4_1) or (L_digitata_M_contig2936_1_1) or (L_digitata_M_contig10913_2_1 and L_digitata_M_contig11256_1_2) or (L_digitata_M_contig65859_1_1) or (L_digitata_M_contig11256_1_2) or (L_digitata_M_contig8662_3_1) or (L_digitata_M_contig8662_1_1) or (L_digitata_M_contig4250_1_1 and L_digitata_M_contig13044_1_1) or (L_digitata_M_contig104239_1_1) or (L_digitata_M_contig8157_2_2 and L_digitata_M_contig118811_2_1 and L_digitata_M_contig151728_1_1) or (L_digitata_M_contig36864_1_1) or (L_digitata_M_contig121670_1_1) or (L_digitata_M_contig4539_1_1) or (L_digitata_M_contig5137_4_1) or (L_digitata_M_contig125867_2_1)

5. 5,10-Methylenetetrahydrofolate:dUMP C-methyltransferase
   a 5,10-methylenetetrahydrofolate + dUMP → a 7,8-dihydrofolate + dTMP  (cytosol)
   Genes: (L_digitata_M_contig6995_1_1) or (L_digitata_M_contig2194_1_1) or (L_digitata_M_contig109558_1_1 and L_digitata_M_contig88726_2_1) or (L_digitata_M_contig135226_1_1) or (L_digitata_M_contig1798_1_1) or (L_digitata_M_contig6995_1_1 and L_digitata_M_contig59046_1_1 and L_digitata_M_contig42544_1_1) or (L_digitata_M_contig59046_1_1 and L_digitata_M_contig42544_1_1) or (L_digitata_M_contig75653_1_1) or (L_digitata_M_contig42544_1_1) or (L_digitata_M_contig59046_1_1)

6. ATP:dTMP phosphotransferase
   ATP + dTMP → ADP + dTDP  (cytosol)
   Genes: (L_digitata_M_contig2139_6_2) or (L_digitata_M_contig1165_3_3) or (L_digitata_M_contig99209_1_1) or (L_digitata_M_contig1165_3_3 and L_digitata_M_contig78737_1_1) or (L_digitata_M_contig131683_1_1) or (L_digitata_M_contig85368_2_1 and L_digitata_M_contig131683_1_1)

7. nucleoside diphosphate kinase
   ATP + dTDP → dTTP + ADP  (cytosol)
   Genes: (L_digitata_M_contig4946_2_1) or (L_digitata_M_contig378_4_1) or (L_digitata_M_contig10315_4_1) or (L_digitata_M_contig2917_2_1) or (L_digitata_M_contig56096_1_1 and L_digitata_M_contig37966_2_1) or (L_digitata_M_contig9564_1_1) or (L_digitata_M_contig43807_1_1) or (L_digitata_M_contig4601_1_1) or (L_digitata_M_contig33787_1_1) or (L_digitata_M_contig8842_1_1) or (L_digitata_M_contig15994_1_1) or (L_digitata_M_contig102862_1_1 and L_digitata_M_contig20265_2_1 and L_digitata_M_contig35059_1_1) or (L_digitata_M_contig73202_1_1) or (L_digitata_M_contig35059_1_1) or (L_digitata_M_contig57591_1_1) or (L_digitata_M_contig58226_1_1 and L_digitata_M_contig2917_2_1) or (L_digitata_M_contig16979_5_1) or (L_digitata_M_contig91_1_1) or (L_digitata_M_contig16979_4_1) or (L_digitata_M_contig41281_1_1 and L_digitata_M_contig125917_1_1) or (L_digitata_M_contig4894_1_2) or (L_digitata_M_contig15884_3_1) or (L_digitata_M_contig9564_1_1 and L_digitata_M_contig4894_1_2) or (L_digitata_M_contig20265_2_1 and L_digitata_M_contig35059_1_1) or (L_digitata_M_contig31531_1_1) or (L_digitata_M_contig99209_1_1) or (L_digitata_M_contig58226_1_1) or (L_digitata_M_contig20265_2_1) or (L_digitata_M_contig41281_1_1) or (L_digitata_M_contig15884_1_1) or (L_digitata_M_contig102862_1_1) or (L_digitata_M_contig8460_1_1) or (L_digitata_M_contig73202_1_1 and L_digitata_M_contig9564_1_1 and L_digitata_M_contig4894_1_2) or (L_digitata_M_contig24268_1_1 and L_digitata_M_contig123445_1_1 and L_digitata_M_contig13218_1_1) or (L_digitata_M_contig37966_2_1) or (L_digitata_M_contig117826_2_1) or (L_digitata_M_contig41281_1_1 and L_digitata_M_contig31531_1_1 and L_digitata_M_contig125917_1_1 and L_digitata_M_contig24268_1_1 and L_digitata_M_contig13218_1_1 and L_digitata_M_contig123445_1_1) or (L_digitata_M_contig15884_1_1 and L_digitata_M_contig60195_1_1 and L_digitata_M_contig115691_1_1) or (L_digitata_M_contig60260_1_1 and L_digitata_M_contig93001_1_1) or (L_digitata_M_contig115691_1_1 and L_digitata_M_contig15884_1_1) or (L_digitata_M_contig13218_1_1 and L_digitata_M_contig24268_1_1) or (L_digitata_M_contig120080_1_2) or (L_digitata_M_contig51331_1_1) or (L_digitata_M_contig140040_1_1)

8. RIBONUCLEOSIDE-DIP-REDUCTII-RXN
   CDP + a reduced NrdH glutaredoxin-like protein → an oxidized NrdH glutaredoxin-like protein + H2O + dCDP  (cytosol)
   Genes: (L_digitata_M_contig23561_2_1) or (L_digitata_M_contig73202_1_1 and L_digitata_M_contig9564_1_1 and L_digitata_M_contig4894_1_2)

9. RXN0-722
   UDP + a reduced NrdH glutaredoxin-like protein → an oxidized NrdH glutaredoxin-like protein + dUDP + H2O  (cytosol)
   Genes: (L_digitata_M_contig23561_2_1) or (L_digitata_M_contig73202_1_1 and L_digitata_M_contig9564_1_1 and L_digitata_M_contig4894_1_2)

10. nucleoside diphosphate kinase
   ATP + dUDP → ADP + dUTP  (cytosol)
   Genes: (L_digitata_M_contig16979_4_1) or (L_digitata_M_contig378_4_1) or (L_digitata_M_contig4946_2_1) or (L_digitata_M_contig35059_1_1) or (L_digitata_M_contig57591_1_1) or (L_digitata_M_contig56096_1_1 and L_digitata_M_contig37966_2_1) or (L_digitata_M_contig15994_1_1) or (L_digitata_M_contig91_1_1) or (L_digitata_M_contig33787_1_1) or (L_digitata_M_contig41281_1_1 and L_digitata_M_contig125917_1_1) or (L_digitata_M_contig4894_1_2) or (L_digitata_M_contig73202_1_1) or (L_digitata_M_contig2917_2_1) or (L_digitata_M_contig15884_3_1) or (L_digitata_M_contig4601_1_1) or (L_digitata_M_contig10315_4_1) or (L_digitata_M_contig8842_1_1) or (L_digitata_M_contig43807_1_1) or (L_digitata_M_contig9564_1_1 and L_digitata_M_contig4894_1_2) or (L_digitata_M_contig20265_2_1 and L_digitata_M_contig35059_1_1) or (L_digitata_M_contig31531_1_1) or (L_digitata_M_contig99209_1_1) or (L_digitata_M_contig58226_1_1) or (L_digitata_M_contig9564_1_1) or (L_digitata_M_contig20265_2_1) or (L_digitata_M_contig41281_1_1) or (L_digitata_M_contig15884_1_1) or (L_digitata_M_contig102862_1_1) or (L_digitata_M_contig8460_1_1) or (L_digitata_M_contig73202_1_1 and L_digitata_M_contig9564_1_1 and L_digitata_M_contig4894_1_2) or (L_digitata_M_contig102862_1_1 and L_digitata_M_contig20265_2_1 and L_digitata_M_contig35059_1_1) or (L_digitata_M_contig24268_1_1 and L_digitata_M_contig123445_1_1 and L_digitata_M_contig13218_1_1) or (L_digitata_M_contig37966_2_1) or (L_digitata_M_contig117826_2_1) or (L_digitata_M_contig41281_1_1 and L_digitata_M_contig31531_1_1 and L_digitata_M_contig125917_1_1 and L_digitata_M_contig24268_1_1 and L_digitata_M_contig13218_1_1 and L_digitata_M_contig123445_1_1) or (L_digitata_M_contig15884_1_1 and L_digitata_M_contig60195_1_1 and L_digitata_M_contig115691_1_1) or (L_digitata_M_contig60260_1_1 and L_digitata_M_contig93001_1_1) or (L_digitata_M_contig115691_1_1 and L_digitata_M_contig15884_1_1) or (L_digitata_M_contig13218_1_1 and L_digitata_M_contig24268_1_1) or (L_digitata_M_contig58226_1_1 and L_digitata_M_contig2917_2_1) or (L_digitata_M_contig16979_5_1) or (L_digitata_M_contig120080_1_2) or (L_digitata_M_contig51331_1_1) or (L_digitata_M_contig140040_1_1)

11. UDPREDUCT-RXN
   UDP + a reduced thioredoxin → dUDP + an oxidized thioredoxin + H2O  (cytosol)
   Genes: (L_digitata_M_contig33787_1_1) or (L_digitata_M_contig41281_1_1 and L_digitata_M_contig125917_1_1) or (L_digitata_M_contig4894_1_2) or (L_digitata_M_contig73202_1_1) or (L_digitata_M_contig8200_1_1 and L_digitata_M_contig8200_3_1) or (L_digitata_M_contig1516_3_3) or (L_digitata_M_contig15884_3_1) or (L_digitata_M_contig9564_1_1) or (L_digitata_M_contig31531_1_1) or (L_digitata_M_contig5086_2_1) or (L_digitata_M_contig24268_1_1 and L_digitata_M_contig123445_1_1 and L_digitata_M_contig13218_1_1) or (L_digitata_M_contig41281_1_1 and L_digitata_M_contig31531_1_1 and L_digitata_M_contig125917_1_1 and L_digitata_M_contig24268_1_1 and L_digitata_M_contig13218_1_1 and L_digitata_M_contig123445_1_1) or (L_digitata_M_contig8200_1_1) or (L_digitata_M_contig15884_1_1) or (L_digitata_M_contig23561_2_1) or (L_digitata_M_contig15884_1_1 and L_digitata_M_contig60195_1_1 and L_digitata_M_contig115691_1_1) or (L_digitata_M_contig41281_1_1) or (L_digitata_M_contig24268_1_1) or (L_digitata_M_contig13218_1_1) or (L_digitata_M_contig73202_1_1 and L_digitata_M_contig9564_1_1 and L_digitata_M_contig4894_1_2) or (L_digitata_M_contig118347_1_1 and L_digitata_M_contig125093_1_1) or (L_digitata_M_contig124166_1_1) or (L_digitata_M_contig88582_2_1 and L_digitata_M_contig70668_1_1) or (L_digitata_M_contig103263_1_1 and L_digitata_M_contig118834_1_1) or (L_digitata_M_contig60195_1_1) or (L_digitata_M_contig16420_1_1) or (L_digitata_M_contig51331_1_1 and L_digitata_M_contig140040_1_1) or (L_digitata_M_contig8200_3_1) or (L_digitata_M_contig120080_1_2) or (L_digitata_M_contig60260_1_1 and L_digitata_M_contig93001_1_1) or (L_digitata_M_contig115691_1_1 and L_digitata_M_contig15884_1_1) or (L_digitata_M_contig13218_1_1 and L_digitata_M_contig24268_1_1) or (L_digitata_M_contig9564_1_1 and L_digitata_M_contig4894_1_2) or (L_digitata_M_contig136851_1_1) or (L_digitata_M_contig150334_1_1) or (L_digitata_M_contig83661_1_1) or (L_digitata_M_contig147781_1_1) or (L_digitata_M_contig113002_1_1) or (L_digitata_M_contig96860_1_1) or (L_digitata_M_contig67990_1_1) or (L_digitata_M_contig149238_1_1) or (L_digitata_M_contig96860_2_1)

Subsystem: superpathway of pyrimidine deoxyribonucleotides de novo biosynthesis (E. coli)